Organism: Flexibacter flexilis DSM 6793. Proteins placed by automatic annotation (unreviewed entries).

Sub-pathway: 5-oxo-4,5-dihydro-2-furylacetate from catechol
Step 3 of 3: muconolactone Delta-isomerase (EC 5.3.3.4). Genes: SAMN05421780_110153 (A0A1I1MEI0)
  (S)-muconolactone = (4,5-dihydro-5-oxofuran-2-yl)-acetate [RHEA:12348]

Pathway: beta-ketoadipate pathway (aromatic compound metabolism) in Flexibacter flexilis DSM 6793.
